Lipopolysaccharide biosynthesis in Candidatus Thiodictyon syntrophicum

Class: Bacterial outer membrane biogenesis. Proteins placed by automatic annotation (unreviewed entries).

Member: 3-deoxy-8-phosphooctulonate synthase (EC 2.5.1.55). Genes: kdsA (THSYN_20240, A0A2K8UHA0)
  D-arabinose 5-phosphate + phosphoenolpyruvate + H2O = 3-deoxy-alpha-D-manno-2-octulosonate-8-phosphate + phosphate [RHEA:14053]
